Glycerolipid metabolism in Leucobacter salsicius M1 8
Subsystem of EMBL GEMs Leucobacter salsicius M1 8, a genome-scale metabolic model of Leucobacter salsicius M1 8. It holds 3 reactions and 4 genes.
The model file names no subsystems; reactions are grouped by the subsystem or pathway that their identifiers have in BiGG, VMH, KEGG or MetaCyc, so a group may be only a fragment of its pathway.

reaction | equation | compartment | EC | gene rule | PMID
ALCD19y: Alcohol dehydrogenase  glycerol  NADP | D-Glyceraldehyde + H+ + NADPH -> Glycerol + NADP+ | cytosol | 1.1.1.72 | WP_017793854.1 | -
DHAK: Dihydroxyacetone kinase | ATP + Dihydroxyacetone -> ADP + Dihydroxyacetone phosphate + H+ | cytosol | 2.7.1.29 | WP_017793872.1 | -
GLYALDDr: D-Glyceraldehyde dehydrogenase | D-Glyceraldehyde + H2O + NAD+ -> (R)-Glycerate + 2 H+ + NADH | cytosol | 1.2.1.3 | WP_017791715.1 or WP_017793250.1 | -

Genes: WP_017793854.1, WP_017793872.1, WP_017791715.1, WP_017793250.1